Pyrimidine metabolism - Anopheles arabiensis
KEGG pathway aara00240
Organism: Anopheles arabiensis (Eukaryotes > Animals > Insects > Diptera)
The steps and any description are KEGG's general ones. This genome's genes are matched to them by orthology.
Class: Metabolism > Nucleotide metabolism

Pyrimidine degradation, uracil => beta-alanine, thymine => 3-aminoisobutanoate (module M00046, complete in this genome):
(1) Uracil <=> 5,6-Dihydrouracil. 5,6-Dihydrouracil + NADP+ <=> Uracil + NADPH + H+ (R00978, EC 1.3.1.2). Catalysed by dihydropyrimidine dehydrogenase (NADP+): su(r) (120905824).
(2) 5,6-Dihydrouracil <=> 3-Ureidopropionate. 5,6-Dihydrouracil + H2O <=> 3-Ureidopropionate (R02269, EC 3.5.2.2). Catalysed by dihydropyrimidinase: CRMP (120893983).
(3) 3-Ureidopropionate => beta-Alanine. 3-Ureidopropionate + H2O <=> beta-Alanine + CO2 + Ammonia (R00905, EC 3.5.1.6). Catalysed by beta-ureidopropionase: 120899822.
(4) New starting compound: Thymine <=> (R)-5,6-Dihydrothymine. (R)-5,6-Dihydrothymine + NADP+ <=> Thymine + NADPH + H+ (R01415, EC 1.3.1.2). Catalysed by dihydropyrimidine dehydrogenase (NADP+): su(r).
(5) (R)-5,6-Dihydrothymine <=> (R)-3-Ureidoisobutyrate. (R)-5,6-Dihydrothymine + H2O <=> (R)-3-Ureidoisobutyrate (R03055, EC 3.5.2.2). Catalysed by dihydropyrimidinase: CRMP.
(6) (R)-3-Ureidoisobutyrate => (R)-3-Amino-2-methylpropanoate. (R)-3-Ureidoisobutyrate + H2O <=> (R)-3-Amino-2-methylpropanoate + CO2 + Ammonia (R04666, EC 3.5.1.6). Catalysed by beta-ureidopropionase: 120899822.

Pyrimidine deoxyribonucleotide biosynthesis, UDP => dTTP (module M00938, complete in this genome):
(1) UDP => dUDP. dUDP + Thioredoxin disulfide + H2O <=> Thioredoxin + UDP (R02018, EC 1.17.4.1). Catalysed by ribonucleoside-diphosphate reductase subunit M1: RnrL (120903092); ribonucleoside-diphosphate reductase subunit M2: RnrS (120895725).
(2) dUDP <=> dUTP. ATP + dUDP <=> ADP + dUTP (R02331, EC 2.7.4.6). Catalysed by nucleoside-diphosphate kinase: 120894046, awd (120895209).
(3) dUTP => dUMP. dUTP + H2O <=> dUMP + Diphosphate (R02100, EC 3.6.1.23). Catalysed by dUTP diphosphatase: dUTPase (120901464).
(4) dUMP => dTMP. dUMP + 5,10-Methylenetetrahydrofolate <=> Dihydrofolate + dTMP (R02101, EC 2.1.1.45). Catalysed by thymidylate synthase: 120900193.
(5) dTMP => dTDP. ATP + dTMP <=> ADP + dTDP (R02094, EC 2.7.4.9). Catalysed by dTMP kinase: 120893734.
(6) dTDP <=> dTTP. ATP + dTDP <=> ADP + dTTP (R02093, EC 2.7.4.6). Catalysed by nucleoside-diphosphate kinase: 120894046, awd.

Pyrimidine ribonucleotide biosynthesis, UMP => UDP/UTP,CDP/CTP (module M00052, complete in this genome):
(1) UMP <=> UDP. ATP + UMP <=> ADP + UDP (R00158, EC 2.7.4.14). Catalysed by UMP-CMP kinase: Dak1 (120904803).
(2) UDP <=> UTP. ATP + UDP <=> ADP + UTP (R00156, EC 2.7.4.6). Catalysed by nucleoside-diphosphate kinase: 120894046, awd.
(3) UTP => CTP. ATP + UTP + Ammonia <=> ADP + Orthophosphate + CTP (R00571, EC 6.3.4.2). Catalysed by CTP synthase: Ctps (120900622). Alternatively: ATP + UTP + L-Glutamine + H2O <=> ADP + Orthophosphate + CTP + L-Glutamate (R00573, EC 6.3.4.2). Catalysed by CTP synthase: Ctps.
(4) CTP <=> CDP. ATP + CDP <=> ADP + CTP (R00570, EC 2.7.4.6). Catalysed by nucleoside-diphosphate kinase: 120894046, awd.

Deoxyribonucleotide biosynthesis, ADP/GDP/CDP/UDP => dATP/dGTP/dCTP/dUTP (module M00053, complete in this genome):
(1) ADP => dADP. dADP + Thioredoxin disulfide + H2O <=> Thioredoxin + ADP (R02017, EC 1.17.4.1). Catalysed by ribonucleoside-diphosphate reductase subunit M1: RnrL; ribonucleoside-diphosphate reductase subunit M2: RnrS.
(2) dADP => dATP. ATP + dADP <=> ADP + dATP (R01137, EC 2.7.4.6). Catalysed by nucleoside-diphosphate kinase: 120894046, awd.
(3) New starting compound: GDP => dGDP. dGDP + Thioredoxin disulfide + H2O <=> GDP + Thioredoxin (R02019, EC 1.17.4.1). Catalysed by ribonucleoside-diphosphate reductase subunit M1: RnrL; ribonucleoside-diphosphate reductase subunit M2: RnrS.
(4) dGDP => dGTP. ATP + dGDP <=> ADP + dGTP (R01857, EC 2.7.4.6). Catalysed by nucleoside-diphosphate kinase: 120894046, awd.
(5) New starting compound: CDP => dCDP. dCDP + Thioredoxin disulfide + H2O <=> Thioredoxin + CDP (R02024, EC 1.17.4.1). Catalysed by ribonucleoside-diphosphate reductase subunit M1: RnrL; ribonucleoside-diphosphate reductase subunit M2: RnrS.
(6) dCDP <=> dCTP. ATP + dCDP <=> ADP + dCTP (R02326, EC 2.7.4.6). Catalysed by nucleoside-diphosphate kinase: 120894046, awd.
(7) New starting compound: UDP => dUDP. Reaction R02018 (RnrL, RnrS), as in step 1 of module M00938.
(8) dUDP <=> dUTP. Reaction R02331 (120894046, awd), as in step 2 of module M00938.

De novo pyrimidine biosynthesis, glutamine (+ PRPP) => UMP (module M00051, partly present):
(1) L-Glutamine => Carbamoyl phosphate. 2 ATP + L-Glutamine + HCO3- + H2O <=> 2 ADP + Orthophosphate + L-Glutamate + Carbamoyl phosphate (R00575, EC 6.3.5.5). Catalysed by carbamoyl-phosphate synthase / aspartate carbamoyltransferase / dihydroorotase: rudimentary (120906175).
(2) Carbamoyl phosphate => N-Carbamoyl-L-aspartate. Carbamoyl phosphate + L-Aspartate <=> Orthophosphate + N-Carbamoyl-L-aspartate (R01397, EC 2.1.3.2). Catalysed by carbamoyl-phosphate synthase / aspartate carbamoyltransferase / dihydroorotase: rudimentary.
(3) N-Carbamoyl-L-aspartate <=> (S)-Dihydroorotate. (S)-Dihydroorotate + H2O <=> N-Carbamoyl-L-aspartate (R01993, EC 3.5.2.3). Catalysed by carbamoyl-phosphate synthase / aspartate carbamoyltransferase / dihydroorotase: rudimentary.
(4) (S)-Dihydroorotate <=> Orotate. (S)-Dihydroorotate + Quinone <=> Orotate + Hydroquinone (R01868, EC 1.3.5.2). Catalysed by dihydroorotate dehydrogenase: Dhod (120895896).
(5) Orotate + 5-Phospho-alpha-D-ribose 1-diphosphate <=> Orotidine 5'-phosphate. Orotidine 5'-phosphate + Diphosphate <=> Orotate + 5-Phospho-alpha-D-ribose 1-diphosphate (R01870, EC 2.4.2.10). Catalysed by uridine monophosphate synthetase: r-l (120905664).
(6) Orotidine 5'-phosphate => UMP. Orotidine 5'-phosphate <=> UMP + CO2 (R00965, EC 4.1.1.23). Catalysed by uridine monophosphate synthetase: r-l.

Further reactions:
- UMP => Uridine. UMP + H2O <=> Uridine + Orthophosphate (R00963, EC 3.1.3.5). Catalysed by 5'-nucleotidase: 120894913, Nt5b (120905729); 5'-nucleotidase: 120894835.
- Uridine => UMP. ATP + Uridine <=> ADP + UMP (R00964, EC 2.7.1.48). Catalysed by uridine kinase: Uck (120893624), l(2)k01209 (120908570).
- Uracil <=> Pseudouridine 5'-phosphate. Uracil + D-Ribose 5-phosphate <=> Pseudouridine 5'-phosphate + H2O (R01055, EC 4.2.1.70). Catalysed by pseudouridylate synthase / pseudouridine kinase: 120893206.
- Uridine => UMP. UTP + Uridine <=> UDP + UMP (R00967). Catalysed by uridine kinase: Uck, l(2)k01209.
- Uridine => UMP. GTP + Uridine <=> GDP + UMP (R00968, EC 2.7.1.48). Catalysed by uridine kinase: Uck, l(2)k01209.
- Uridine => UMP. ITP + Uridine <=> IDP + UMP (R00970). Catalysed by uridine kinase: Uck, l(2)k01209.
- Uridine <=> Uracil. Uridine + Orthophosphate <=> Uracil + alpha-D-Ribose 1-phosphate (R01876, EC 2.4.2.3). Catalysed by uridine phosphorylase: 120905976.
- Uridine => UMP. dGTP + Uridine <=> dGDP + UMP (R01880). Catalysed by uridine kinase: Uck, l(2)k01209.
- Uridine => UMP. dTTP + Uridine <=> dTDP + UMP (R02097). Catalysed by uridine kinase: Uck, l(2)k01209.
- Uridine => UMP. dCTP + Uridine <=> dCDP + UMP (R02327). Catalysed by uridine kinase: Uck, l(2)k01209.
- Uridine => UMP. dUTP + Uridine <=> dUDP + UMP (R02332). Catalysed by uridine kinase: Uck, l(2)k01209.
- UDP => UMP. UDP + H2O <=> UMP + Orthophosphate (R00155, EC 3.6.1.6). Catalysed by ectonucleoside triphosphate diphosphohydrolase 5/6: NTPase (120901418); soluble calcium-activated nucleotidase 1: 120896114.
- dUMP => dUDP. ATP + dUMP <=> ADP + dUDP (R02098, EC 2.7.4.9). Catalysed by dTMP kinase: 120893734.
- dUMP => Deoxyuridine. dUMP + H2O <=> Deoxyuridine + Orthophosphate (R02102, EC 3.1.3.5, 3.1.3.89). Catalysed by 5'-nucleotidase: 120894913, Nt5b; 5'-deoxynucleotidase: 120904315; 5'-nucleotidase: 120894835.
- Deoxyuridine => dUMP. ATP + Deoxyuridine <=> ADP + dUMP (R02099, EC 2.7.1.145). Catalysed by deoxynucleoside kinase: 120898076.
- Deoxyuridine <=> Uracil. Deoxyuridine + Orthophosphate <=> Uracil + 2-Deoxy-D-ribose 1-phosphate (R02484, EC 2.4.2.3). Catalysed by uridine phosphorylase: 120905976.
- dTMP => Thymidine. dTMP + H2O <=> Thymidine + Orthophosphate (R01569, EC 3.1.3.5, 3.1.3.89). Catalysed by 5'-nucleotidase: 120894913, Nt5b; 5'-deoxynucleotidase: 120904315; 5'-nucleotidase: 120894835.
- Thymidine => dTMP. ATP + Thymidine <=> ADP + dTMP (R01567, EC 2.7.1.145). Catalysed by deoxynucleoside kinase: 120898076.
- Cytidine => CMP. ATP + Cytidine <=> ADP + CMP (R00513, EC 2.7.1.48). Catalysed by uridine kinase: Uck, l(2)k01209.
- CMP => Cytidine. CMP + H2O <=> Cytidine + Orthophosphate (R00511, EC 3.1.3.5, 3.1.3.91). Catalysed by 5'-nucleotidase: 120894913, Nt5b; 5'-nucleotidase: 120894835; 7-methylguanosine nucleotidase: cN-IIIB (120901545).
- Cytidine => CMP. UTP + Cytidine <=> UDP + CMP (R00516). Catalysed by uridine kinase: Uck, l(2)k01209.
- CMP <=> CDP. ATP + CMP <=> ADP + CDP (R00512, EC 2.7.4.14). Catalysed by UMP-CMP kinase: Dak1.
- dCMP => dUMP. dCMP + H2O <=> dUMP + Ammonia (R01663, EC 3.5.4.12). Catalysed by dCMP deaminase: 120901273.
- dCMP => Deoxycytidine. dCMP + H2O <=> Deoxycytidine + Orthophosphate (R01664, EC 3.1.3.5, 3.1.3.89). Catalysed by 5'-nucleotidase: 120894913, Nt5b; 5'-deoxynucleotidase: 120904315; 5'-nucleotidase: 120894835.
- Deoxycytidine => dCMP. ATP + Deoxycytidine <=> ADP + dCMP (R01666, EC 2.7.1.145). Catalysed by deoxynucleoside kinase: 120898076.
- dCMP <=> dCDP. ATP + dCMP <=> ADP + dCDP (R01665, EC 2.7.4.14). Catalysed by UMP-CMP kinase: Dak1.
- 2'-Deoxy-5-hydroxymethylcytidine-5'-diphosphate => 2'-Deoxy-5-hydroxymethylcytidine-5'-triphosphate. 2'-Deoxy-5-hydroxymethylcytidine-5'-diphosphate + ATP <=> 2'-Deoxy-5-hydroxymethylcytidine-5'-triphosphate + ADP (R00139, EC 2.7.4.6). Catalysed by nucleoside-diphosphate kinase: 120894046, awd.
- Deoxycytidine => Deoxyuridine. Deoxycytidine + H2O <=> Deoxyuridine + Ammonia (R02485, EC 3.5.4.5). Catalysed by cytidine deaminase: 120902406.
- Cytidine => CMP. GTP + Cytidine <=> GDP + CMP (R00517, EC 2.7.1.48). Catalysed by uridine kinase: Uck, l(2)k01209.
- Cytidine => CMP. dATP + Cytidine <=> dADP + CMP (R01548). Catalysed by uridine kinase: Uck, l(2)k01209.
- Cytidine => Uridine. Cytidine + H2O <=> Uridine + Ammonia (R01878, EC 3.5.4.5). Catalysed by cytidine deaminase: 120902406.
- Cytidine => CMP. dGTP + Cytidine <=> dGDP + CMP (R02091). Catalysed by uridine kinase: Uck, l(2)k01209.
- Cytidine => CMP. dCTP + Cytidine <=> dCDP + CMP (R02371). Catalysed by uridine kinase: Uck, l(2)k01209.
- Cytidine => CMP. dUTP + Cytidine <=> dUDP + CMP (R02372). Catalysed by uridine kinase: Uck, l(2)k01209.
- P1,P4-Bis(5'-uridyl) tetraphosphate => UTP. P1,P4-Bis(5'-uridyl) tetraphosphate + H2O <=> UTP + UMP (R00969, EC 3.6.1.17). Catalysed by bis(5'-nucleosidyl)-tetraphosphatase: Apf (120900671).
- Pseudouridine => Pseudouridine 5'-phosphate. ATP + Pseudouridine <=> ADP + Pseudouridine 5'-phosphate (R03315, EC 2.7.1.83). Catalysed by pseudouridylate synthase / pseudouridine kinase: 120893206.

Modules complete in this genome:
- Pyrimidine degradation, uracil => beta-alanine, thymine => 3-aminoisobutanoate (M00046)
- Pyrimidine ribonucleotide biosynthesis, UMP => UDP/UTP,CDP/CTP (M00052)
- Deoxyribonucleotide biosynthesis, ADP/GDP/CDP/UDP => dATP/dGTP/dCTP/dUTP (M00053)
- Pyrimidine deoxyribonucleotide biosynthesis, UDP => dTTP (M00938)
